One subsystem of EMBL GEMs Zhouia amylolytica CGMCC 1 6114, a genome-scale metabolic model of Zhouia amylolytica CGMCC 1 6114: 19 reactions and 15 genes.
The model file names no subsystems; reactions are grouped by the subsystem or pathway that their identifiers have in BiGG, VMH, KEGG or MetaCyc, so a group may be only a fragment of its pathway.

reaction | equation | compartment | EC | gene rule | PMID
3-hydroxyisobutyryl-CoA hydrolase | H2O + (S)-3-Hydroxyisobutyryl-CoA => Coenzyme A + H+ + 3-Hydroxy-2-methylpropanoate | cytosol | 3.1.2.4 | - | -
Acetolactate synthase | H+ + 2 Pyruvate => (S)-2-Acetolactate + CO2 | cytosol | 2.2.1.6 | WP_038264178.1 and WP_074977255.1 | -
Ketol-acid reductoisomerase (2,3-dihydroxy-3-methylbutanoate) | (R)-2,3-Dihydroxy-3-methylbutanoate + Nicotinamide adenine dinucleotide phosphate <=> (S)-2-Acetolactate + H+ + Nicotinamide adenine dinucleotide phosphate - reduced | cytosol | 1.1.1.86 | WP_038264175.1 | -
Acyl CoA dehydrogenase  isobutyryl CoA | O2 + 2 Isobutyryl-CoA => 2 H2O + 2 2-Methylprop-2-enoyl-CoA | cytosol | 1.3.99.2 | WP_038261828.1 or WP_074976883.1 | -
Dihydroxy-acid dehydratase (2,3-dihydroxy-3-methylbutanoate) | (R)-2,3-Dihydroxy-3-methylbutanoate => 3-Methyl-2-oxobutanoate + H2O | cytosol | 4.2.1.9 | WP_074977252.1 | -
2-isopropylmalate synthase | 3-Methyl-2-oxobutanoate + Acetyl-CoA + H2O => 3-Carboxy-3-hydroxy-4-methylpentanoate + Coenzyme A + H+ | cytosol | 2.3.3.13 | WP_074979091.1 | -
2-isopropylmalate hydratase | 2-Isopropylmaleate + H2O <=> 3-Carboxy-3-hydroxy-4-methylpentanoate | cytosol | 4.2.1.33 | WP_074979089.1 or (WP_038263319.1 and WP_074979089.1) | -
Valine dehydrogenase | H2O + Nicotinamide adenine dinucleotide + L-Valine <=> 3-Methyl-2-oxobutanoate + H+ + Nicotinamide adenine dinucleotide - reduced + Ammonium | cytosol | 1.4.1.23, 1.4.1.9 | WP_074979511.1 | -
Valine transaminase | 2-Oxoglutarate + L-Valine <=> 3-Methyl-2-oxobutanoate + L-Glutamate | cytosol | 2.6.1.6 | WP_074977697.1 or WP_074978540.1 | -
Isoleucine transaminase | 2-Oxoglutarate + L-Isoleucine <=> (S)-3-Methyl-2-oxopentanoate + L-Glutamate | cytosol | 2.6.1.42 | WP_074977697.1 or WP_074978540.1 | -
Leucine transaminase | 2-Oxoglutarate + L-Leucine <=> 4-Methyl-2-oxopentanoate + L-Glutamate | cytosol | 2.6.1.67 | WP_074977697.1 or WP_074978540.1 | -
L leucine dehydrogenase | H2O + L-Leucine + Nicotinamide adenine dinucleotide <=> 4-Methyl-2-oxopentanoate + H+ + Nicotinamide adenine dinucleotide - reduced + Ammonium | cytosol | 1.4.1.9 | WP_074979511.1 | -
3-isopropylmalate dehydrogenase | 3-Carboxy-2-hydroxy-4-methylpentanoate + Nicotinamide adenine dinucleotide => 3-Carboxy-4-methyl-2-oxopentanoate + H+ + Nicotinamide adenine dinucleotide - reduced | cytosol | 1.1.1.85 | WP_038263316.1 | -
2-Oxo-4-methyl-3-carboxypentanoate decarboxylation | 3-Carboxy-4-methyl-2-oxopentanoate + H+ => 4-Methyl-2-oxopentanoate + CO2 | cytosol | 1.1.1.85 | WP_038263316.1 (can also be spontaneous) | -
3-isopropylmalate dehydratase | 3-Carboxy-2-hydroxy-4-methylpentanoate <=> 2-Isopropylmaleate + H2O | cytosol | 4.2.1.33 | WP_074979089.1 or (WP_038263319.1 and WP_074979089.1) | -
L-threonine deaminase | L-Threonine => 2-Oxobutanoate + Ammonium | cytosol | 4.3.1.19 | WP_074977257.1 or WP_074979106.1 | -
2-aceto-2-hydroxybutanoate synthase | 2-Oxobutanoate + H+ + Pyruvate => (S)-2-Aceto-2-hydroxybutanoate + CO2 | cytosol | 2.2.1.6 | WP_038264178.1 and WP_074977255.1 | -
Ketol-acid reductoisomerase (2-Acetolactate) | (S)-2-Aceto-2-hydroxybutanoate + H+ + Nicotinamide adenine dinucleotide phosphate - reduced <=> (R)-2,3-Dihydroxy-3-methylpentanoate + Nicotinamide adenine dinucleotide phosphate | cytosol | 1.1.1.86 | WP_038264175.1 | -
Dihydroxy-acid dehydratase (2,3-dihydroxy-3-methylpentanoate) | (R)-2,3-Dihydroxy-3-methylpentanoate => (S)-3-Methyl-2-oxopentanoate + H2O | cytosol | 4.2.1.9 | WP_074977252.1 | -

Genes: WP_038264178.1, WP_074977255.1, WP_038261828.1, WP_074976883.1, WP_074977252.1, WP_074977697.1, WP_074978540.1, WP_038263316.1, WP_074979089.1, WP_038263319.1, WP_074979091.1, WP_038264175.1, WP_074979511.1, WP_074977257.1, WP_074979106.1

Subsystem: Valine, leucine, and isoleucine metabolism